flexixanthin biosynthesis in Paragemmobacter aquarius
Subsystem of Gemmobacter-aquarius (paromita98/RECONSTRUCTION-OF-GENOME-SCALE-METABOLIC-MODEL), a genome-scale metabolic model of Paragemmobacter aquarius. It holds 8 reactions and 1 gene.

- H2O + gamma-Carotene => 1'-Hydroxy-gamma-carotene in the cytosol. lycopene hydro-lyase (1-hydroxy-1,2-dihydrolycopene-forming) (EC 4.2.1.131), encoded by NZ_CP028918_1_1136105_1135275. KEGG R07516; MetaNetX MNXR111137.
- H2O + Lycopene => Rhodopin in the cytosol. lycopene hydro-lyase (1-hydroxy-1,2-dihydrolycopene-forming) (EC 4.2.1.131), encoded by NZ_CP028918_1_1136105_1135275. KEGG R07519; MetaNetX MNXR111140.
- H2O + Anhydrorhodovibrin <=> Rhodovibrin in the cytosol. lycopene hydro-lyase (1-hydroxy-1,2-dihydrolycopene-forming) (EC 4.2.1.131), encoded by NZ_CP028918_1_1136105_1135275. KEGG R07522; MetaNetX MNXR111143.
- H2O + 3,4-Dihydroanhydrorhodovibrin <=> 3',4'-Dihydrorhodovibrin in the cytosol. lycopene hydro-lyase (1-hydroxy-1,2-dihydrolycopene-forming) (EC 4.2.1.131), encoded by NZ_CP028918_1_1136105_1135275. KEGG R07528; MetaNetX MNXR111149.
- H2O + Neurosporene => Chloroxanthin in the cytosol. lycopene hydro-lyase (1-hydroxy-1,2-dihydrolycopene-forming) (EC 4.2.1.131), encoded by NZ_CP028918_1_1136105_1135275. KEGG R07532; MetaNetX MNXR111153.
- H2O + Spheroidene <=> Hydroxyspheroidene in the cytosol. lycopene hydro-lyase (1-hydroxy-1,2-dihydrolycopene-forming) (EC 4.2.1.131), encoded by NZ_CP028918_1_1136105_1135275. KEGG R07536; MetaNetX MNXR111157.
- H2O + Spheroidenone <=> Hydroxyspheroidenone in the cytosol. lycopene hydro-lyase (1-hydroxy-1,2-dihydrolycopene-forming) (EC 4.2.1.131), encoded by NZ_CP028918_1_1136105_1135275. KEGG R07539; MetaNetX MNXR111160.
- H2O + Chlorobactene => Hydroxychlorobactene in the cytosol. lycopene hydro-lyase (1-hydroxy-1,2-dihydrolycopene-forming) (EC 4.2.1.131), encoded by NZ_CP028918_1_1136105_1135275. KEGG R07543; MetaNetX MNXR111164.